One subsystem of AGORA2 Rubrobacter radiotolerans DSM 5868, a genome-scale metabolic model of Rubrobacter radiotolerans DSM 5868, version 2.01: 7 reactions and 11 genes.

1. hydroxyethylthiazole kinase, EC 2.7.1.50
   4-Methyl-5-(2-hydroxyethyl)-thiazole + ATP => 4-Methyl-5-(2-phosphoethyl)-thiazole + ADP + proton  (cytosol)
   Genes: B9A07_RS14365

2. thiamine-phosphate diphosphorylase, EC 2.5.1.3
   2-Methyl-4-amino-5-hydroxymethylpyrimidine diphosphate + 4-Methyl-5-(2-phosphoethyl)-thiazole + proton => Diphosphate + Thiamin monophosphate  (cytosol)
   Genes: B9A07_RS14350 or B9A07_RS04980

3. thiamine-phosphate kinase, EC 2.7.4.16
   ATP + Thiamin monophosphate => ADP + Thiamine diphosphate  (cytosol)
   Genes: B9A07_RS14340

4. hydroxymethylpyrimidine kinase (ATP), EC 2.7.1.49
   4-Amino-5-hydroxymethyl-2-methylpyrimidine + ATP => 4-Amino-2-methyl-5-phosphomethylpyrimidine + ADP + proton  (cytosol)
   Genes: B9A07_RS14370

5. phosphomethylpyrimidine kinase, EC 2.7.4.7
   4-Amino-2-methyl-5-phosphomethylpyrimidine + ATP => 2-Methyl-4-amino-5-hydroxymethylpyrimidine diphosphate + ADP  (cytosol)
   Genes: B9A07_RS14370

6. thiazole phosphate synthesis
   ATP + L-cysteine + 1-deoxy-D-xylulose 5-phosphate + L-tyrosine => 4-Hydroxy-benzyl alcohol + 4-Methyl-5-(2-phosphoethyl)-thiazole + L-alanine + AMP + Carbon dioxide + Water + proton + Diphosphate  (cytosol)
   Genes: unknown genes and (B9A07_RS08880 or B9A07_RS12215 or B9A07_RS02530 or B9A07_RS04565) and B9A07_RS12915 and unknown gene and B9A07_RS04975

7. Thiamin Pyrophosphokinase (Ec 2.7.6.2)
   ATP + Thiamin => AMP + proton + Thiamine diphosphate  (cytosol)

Genes: B9A07_RS14365, B9A07_RS14370, B9A07_RS08880, B9A07_RS12215, B9A07_RS02530, B9A07_RS04565, B9A07_RS12915, B9A07_RS04975, B9A07_RS14340, B9A07_RS14350, B9A07_RS04980

Subsystem: Thiamine metabolism